DNA damage response > DNA damage sensing and signalling > ATR pathway > 9-1-1 complex recruiting factor (RAD17)
Solanum lycopersicum, MapMan bin assignment (MapMan store resource 539)

Identifier: 14.1.2.2
Parent bin: DNA damage response > DNA damage sensing and signalling > ATR pathway

Genes assigned to this bin (1):
- LOC101265192 (cell cycle checkpoint protein RAD17)
